Pathway: Base excision repair - Nocardioides panacis
KEGG pathway nps03410
Organism: Nocardioides panacis (Prokaryotes > Bacteria > Actinomycetota > Nocardioides)
Projected from a reference pathway through KEGG orthologs, so not all of it need apply to this organism.
Class: Genetic Information Processing > Replication and repair

Genes:
- nth (KRR39_18735): endonuclease III [K10773; EC 3.2.2.-, 4.2.99.18]
- KRR39_23075: uracil-DNA glycosylase [K03648; EC 3.2.2.27]
- KRR39_17275: A/G-specific adenine glycosylase [K03575; EC 3.2.2.31]
- KRR39_10995: DNA-3-methyladenine glycosylase [K03652; EC 3.2.2.21]
- mutM (KRR39_04330): bifunctional DNA-formamidopyrimidine glycosylase/DNA-(apurinic or apyrimidinic site) lyase [K10563; EC 3.2.2.23, 4.2.99.18]
- KRR39_19610: Fpg/Nei family DNA glycosylase [K10563; EC 3.2.2.23, 4.2.99.18]
- KRR39_05055: Fpg/Nei family DNA glycosylase [K05522; EC 3.2.2.-, 4.2.99.18]
- KRR39_13600: Fpg/Nei family DNA glycosylase [K05522; EC 3.2.2.-, 4.2.99.18]
- KRR39_04210: helix-turn-helix domain-containing protein [K13529; EC 3.2.2.21]
- KRR39_16500: DNA-3-methyladenine glycosylase I [K01246; EC 3.2.2.20]
- mug (KRR39_07475): G/U mismatch-specific DNA glycosylase [K03649; EC 3.2.2.28]
- KRR39_00475: uracil-DNA glycosylase [K21929; EC 3.2.2.27]
- xth (KRR39_00805): exodeoxyribonuclease III [K01142; EC 3.1.11.2]
- KRR39_11970: deoxyribonuclease IV [K01151; EC 3.1.21.2]
- KRR39_20255: deoxyribonuclease IV [K01151; EC 3.1.21.2]
- polA (KRR39_11345): DNA polymerase I [K02335; EC 2.7.7.7]
- ligA (KRR39_03935): NAD-dependent DNA ligase LigA [K01972; EC 6.5.1.2]
